A KEGG organism pathway
Organism: Zootermopsis nevadensis (dampwood termite) (Eukaryotes > Animals > Insects > other Insecta)
Projected from a reference pathway through KEGG orthologs, so not all of it need apply to this organism.

Interactions and regulation (reference wiring, genes placed by orthology):
* Key: -> activation, -| inhibition, => induced expression, =| repressed expression, --- binding, -+- dissociation, ..> indirect effect, -/- lost interaction, ... state change.
* Fadd -> Dredd
* Dredd -> 110837734 [CASP7] group (110837734 [CASP7], 110836372 [CASP7], 110837449 [CASP7], 110841540 [CASP7])
* HtrA2 -| Diap2/110828698 [BIRC5]
* Diap2/110828698 [BIRC5] -| 110837734 [CASP7] group
* Septin4 -| Diap2/110828698 [BIRC5]
* 110834384 [CYC] -> 110839034 [APAF1]
* wgn -> bsk (indirect effect)
* bsk -> 110839034 [APAF1] (indirect effect)
* 110839034 [APAF1] -> 110836204 [DRONC]
* 110836204 [DRONC] -> 110837734 [CASP7] group
* 110827117 [BUFFY] -| 110839034 [APAF1] (indirect effect)
* 110829766 [BIRC7_8] group (110829766 [BIRC7_8], 110838932 [BIRC7_8], 110837211 [BIRC7_8], 110834188 [BIRC7_8]) -| 110837734 [CASP7] group
* 110829766 [BIRC7_8] group -| 110836204 [DRONC] (ubiquitination)

Genes:
* Fadd (110837312): fas-associated death domain protein [K02373]
* Dredd (110835030): caspase-8 [K04398; EC 3.4.22.61]
* 110837734: caspase-1-like isoform X1 [K04397; EC 3.4.22.60]
* 110836372: caspase-1-like isoform X1 [K04397; EC 3.4.22.60]
* 110837449: caspase-1-like [K04397; EC 3.4.22.60]
* 110841540: caspase-1-like [K04397; EC 3.4.22.60]
* 110829820: apoptosis regulator Bcl-2-like [K02161]
* 110834384: cytochrome c [K08738]
* 110839034: apoptotic protease-activating factor 1-like [K02084]
* HtrA2 (110835296): serine protease HTRA2, mitochondrial isoform X1 [K08669; EC 3.4.21.108]
* Septin4 (110840649): septin-2 isoform X1 [K16943]
* Diap2 (110838931): baculoviral IAP repeat-containing protein 7-like isoform X1 [K16060]
* 110828698: baculoviral IAP repeat-containing protein 5 isoform X1 [K08731]
* wgn (110832081): uncharacterized protein LOC110832081 [K16679]
* bsk (110831056): stress-activated protein kinase JNK isoform X1 [K04440; EC 2.7.11.24]
* 110836204: caspase-2-like isoform X1 [K20009; EC 3.4.22.-]
* 110827117: uncharacterized protein LOC110827117 [K20017]
* 110829766: death-associated inhibitor of apoptosis 1-like [K16061]
* 110838932: baculoviral IAP repeat-containing protein 3-like [K16061]
* 110837211: LOW QUALITY PROTEIN: death-associated inhibitor of apoptosis 1-like [K16061]
* 110834188: LOW QUALITY PROTEIN: death-associated inhibitor of apoptosis 1-like [K16061]
* Atg6 (110830760): beclin-1-like protein [K08334]
* Bruce (110835551): baculoviral IAP repeat-containing protein 6-like [K10586; EC 2.3.2.23]

This pathway is Apoptosis - multiple species - Zootermopsis nevadensis (dampwood termite).
KEGG pathway zne04215
Class: Cellular Processes > Cell growth and death

Apoptosis is an evolutionarily conserved process used by multicellular organisms to developmentally regulate cell number or to eliminate cells that are potentially detrimental to the organism. The major players are caspases, caspase inhibitors, members of the Bcl-2 family of pro- and anti-apoptotic proteins and adaptors of the Ced-4/APAF-1 type. Mammals, by comparison with Caenorhabditis and Drosophila, exhibit highly complex extrinsic and intrinsic pathways for apoptosis induction. However, recent analyses of whole genome sequences from cnidarians (e.g. Hydra) suggest that the caspase and Bcl-2 families were already highly complex in cnidarians and that Caenorhabditis and Drosophila lost many of the genes involved in apoptosis.
